Coenzyme A biosynthesis in Cephaloticoccus primus

Class: Cofactor biosynthesis. Proteins placed by automatic annotation (unreviewed entries).

Sub-pathway: CoA from (R)-pantothenate
Step 1 of 5: pantothenate kinase (EC 2.7.1.33). Genes: coaX (AXK11_01290, A0A139SUJ0)
  (R)-pantothenate + ATP = (R)-4'-phosphopantothenate + ADP + H(+) [RHEA:16373]
Step 4 of 5: pantetheine-phosphate adenylyltransferase (EC 2.7.7.3). Genes: coaD (AXK11_06395, A0A139SLV1)
  (R)-4'-phosphopantetheine + ATP + H(+) = 3'-dephospho-CoA + diphosphate [RHEA:19801]
Step 5 of 5: dephospho-CoA kinase (EC 2.7.1.24). Genes: coaE (AXK11_03890, A0A139SQ32)
  3'-dephospho-CoA + ATP = ADP + CoA + H(+) [RHEA:18245]
